Citrate cycle (TCA cycle) in Ogataea polymorpha
Subsystem of GAPFILLING (hanpo-GEM), a genome-scale metabolic model of Ogataea polymorpha. It holds 26 reactions and 29 genes.

1. citrate to cis-aconitate(3-), cytoplasmic, EC 4.2.1.3
   citrate <-> cis-aconitate + H2O  (cytoplasm)
   Genes: Hanpo2_17490 or Hanpo2_86856
   Note: Included by getModelFromHomology

2. cis-aconitate(3-) to isocitrate, EC 4.2.1.3
   cis-aconitate + H2O <-> isocitrate  (cytoplasm)
   Genes: Hanpo2_17490 or Hanpo2_86856
   Note: Included by getModelFromHomology

3. isocitrate dehydrogenase (NADP), EC 1.1.1.42
   isocitrate + NADP(+) <-> 2-oxoglutarate + CO2 + NADPH  (cytoplasm)
   Genes: Hanpo2_16487 or Hanpo2_75230
   Note: Included by getModelFromHomology

4. isocitrate dehydrogenase (NADP), EC 1.1.1.42
   isocitrate + NADP(+) -> 2-oxoglutarate + CO2 + NADPH  (cytoplasm)
   Genes: Hanpo2_16487 or Hanpo2_75230
   Note: Included by getModelFromHomology

5. fumarase, cytoplasmic, EC 4.2.1.2
   fumarate + H2O <-> (S)-malate  (cytoplasm)
   Genes: Hanpo2_16971
   Note: Included by getModelFromHomology

6. malate dehydrogenase, cytoplasmic, EC 1.1.1.37
   (S)-malate + NAD <-> H+ + NADH + oxaloacetate  (cytoplasm)
   Genes: Hanpo2_16957 or Hanpo2_83598
   Note: Included by getModelFromHomology

7. phosphoenolpyruvate carboxykinase, EC 4.1.1.49
   ATP + oxaloacetate -> ADP + CO2 + phosphoenolpyruvate  (cytoplasm)
   Genes: Hanpo2_9224
   Note: Included by getModelFromHomology

8. isocitrate dehydrogenase (NADP+), peroxisomal, EC 1.1.1.42
   isocitrate + NADP(+) -> 2-oxoglutarate + CO2 + NADPH  (peroxisome)
   Genes: Hanpo2_16487 or Hanpo2_75230
   Note: Included by getModelFromHomology

9. itaconate-CoA ligase (ADP-forming), EC 6.2.1.5
   ATP + CoA + itaconate <-> ADP + itaconyl-CoA + phosphate  (mitochondrion)
   Genes: Hanpo2_17475 and Hanpo2_52668
   Note: Included by getModelFromHomology

10. malate dehydrogenase, peroxisomal, EC 1.1.1.37
   (S)-malate + NAD <-> H+ + NADH + oxaloacetate  (peroxisome)
   Genes: Hanpo2_16957 or Hanpo2_83598
   Note: Included by getModelFromHomology

11. citrate synthase, peroxisomal, EC 2.3.3.16
   acetyl-CoA + H2O + oxaloacetate -> citrate + CoA + H+  (peroxisome)
   Genes: Hanpo2_16058
   Note: Included by getModelFromHomology

12. pyruvate carboxylase, EC 6.4.1.1
   ATP + bicarbonate + pyruvate -> ADP + H+ + oxaloacetate + phosphate  (cytoplasm)
   Genes: Hanpo2_87688 or Hanpo2_93142 or Hanpo2_98553
   Note: Included by getModelFromHomology

13. pyruvate dehydrogenase, EC 1.2.4.1, 1.8.1.4, 2.3.1.12
   CoA + NAD + pyruvate -> acetyl-CoA + CO2 + NADH  (mitochondrion)
   Genes: (Hanpo2_15670 and Hanpo2_16822 and Hanpo2_91309 and Hanpo2_16409 and Hanpo2_15951) or Hanpo2_16409 or Hanpo2_17478
   Note: Included by getModelFromHomology

14. citrate synthase, EC 2.3.3.1
   acetyl-CoA + H2O + oxaloacetate -> citrate + CoA + H+  (mitochondrion)
   Genes: Hanpo2_16058
   Note: Included by getModelFromHomology

15. citrate to cis-aconitate(3-), EC 4.2.1.3
   citrate <-> cis-aconitate + H2O  (mitochondrion)
   Genes: Hanpo2_17490 or Hanpo2_86856
   Note: Included by getModelFromHomology

16. cis-aconitate(3-) to isocitrate, EC 4.2.1.3
   cis-aconitate + H2O <-> isocitrate  (mitochondrion)
   Genes: Hanpo2_17490 or Hanpo2_86856
   Note: Included by getModelFromHomology

17. isocitrate dehydrogenase (NAD+), EC 1.1.1.41
   isocitrate + NAD -> 2-oxoglutarate + CO2 + NADH  (mitochondrion)
   Genes: (Hanpo2_92893 and Hanpo2_48849) or Hanpo2_48849 or Hanpo2_92893 or Hanpo2_95351
   Note: Included by getModelFromHomology

18. oxoglutarate dehydrogenase (lipoamide), EC 1.2.4.2, 1.8.1.4, 2.3.1.61
   2-oxoglutarate + H+ + lipoamide -> CO2 + S(8)-succinyldihydrolipoamide  (mitochondrion)
   Genes: (Hanpo2_17478 and Hanpo2_91309 and Hanpo2_17421) or Hanpo2_17421 or (Hanpo2_17478 and Hanpo2_91309 and Hanpo2_17421)
   Note: Included by getModelFromHomology

19. oxoglutarate dehydrogenase (dihydrolipoamide S-succinyltransferase), EC 1.2.4.2, 1.8.1.4, 2.3.1.61
   CoA + S(8)-succinyldihydrolipoamide -> dihydrolipoamide + succinyl-CoA  (mitochondrion)
   Genes: (Hanpo2_17478 and Hanpo2_91309 and Hanpo2_17421) or Hanpo2_17421 or (Hanpo2_17478 and Hanpo2_91309 and Hanpo2_17421)
   Note: Included by getModelFromHomology

20. glycine-cleavage complex (lipoamide), EC 1.2.4.2, 1.4.4.2, 1.8.1.4, 2.1.2.10, 2.3.1.61
   dihydrolipoamide + NAD -> H+ + lipoamide + NADH  (mitochondrion)
   Genes: (Hanpo2_17478 and Hanpo2_91309 and Hanpo2_17421) or Hanpo2_17421 or (Hanpo2_17478 and Hanpo2_91309 and Hanpo2_17421)
   Note: Included by getModelFromHomology

21. succinate-CoA ligase (ADP-forming), EC 6.2.1.5
   ADP + phosphate + succinyl-CoA -> ATP + CoA + succinate  (mitochondrion)
   Genes: Hanpo2_17475 and Hanpo2_52668
   Note: Included by getModelFromHomology

22. succinate dehydrogenase (ubiquinone-6), EC 1.3.5.1
   succinate + ubiquinone-6 <-> fumarate + ubiquinol-6  (mitochondrion)
   Genes: Hanpo2_102895 or (Hanpo2_7791 and Hanpo2_15471 and Hanpo2_15785 and Hanpo2_99253) or Hanpo2_102895 or (Hanpo2_7791 and Hanpo2_15785 and Hanpo2_15471 and Hanpo2_99253) or Hanpo2_102895 or (Hanpo2_7791 and Hanpo2_15471 and Hanpo2_15785 and Hanpo2_99253)
   Note: Included by getModelFromHomology

23. fumarase, EC 4.2.1.2
   fumarate + H2O <-> (S)-malate  (mitochondrion)
   Genes: Hanpo2_16971
   Note: Included by getModelFromHomology

24. malate dehydrogenase, EC 1.1.1.37
   (S)-malate + NAD <-> H+ + NADH + oxaloacetate  (mitochondrion)
   Genes: Hanpo2_16957 or Hanpo2_83598
   Note: Included by getModelFromHomology

25. 2-methylcitrate synthase, EC 2.3.3.1
   H2O + oxaloacetate + propionyl-CoA -> 2-methylcitrate + CoA + H+  (mitochondrion)
   Genes: Hanpo2_16058
   Note: Included by getModelFromHomology

26. isocitrate dehydrogenase, EC 1.1.1.42
   isocitrate + NADP(+) -> 2-oxoglutarate + CO2 + NADPH  (mitochondrion)
   Genes: Hanpo2_16487 or Hanpo2_75230
   Note: Included by getModelFromHomology

Genes: Hanpo2_16058, Hanpo2_17490, Hanpo2_86856, Hanpo2_16971, Hanpo2_17478, Hanpo2_91309, Hanpo2_17421, Hanpo2_92893, Hanpo2_48849, Hanpo2_95351, Hanpo2_16487, Hanpo2_75230, Hanpo2_17475, Hanpo2_52668, Hanpo2_16957, Hanpo2_83598, Hanpo2_9224, Hanpo2_87688, Hanpo2_93142, Hanpo2_98553, Hanpo2_15670, Hanpo2_16822, Hanpo2_16409, Hanpo2_15951, Hanpo2_102895, Hanpo2_7791, Hanpo2_15471, Hanpo2_15785, Hanpo2_99253